One subsystem of EMBL GEMs Novosphingobium malaysiense MUSC 273, a genome-scale metabolic model of Novosphingobium malaysiense MUSC 273: 118 reactions and 50 genes.
The model file names no subsystems; reactions are grouped by the subsystem or pathway that their identifiers have in BiGG, VMH, KEGG or MetaCyc, so a group may be only a fragment of its pathway.

1. 3-oxoacyl-[acyl-carrier-protein] reductase (n-C4:0), EC 1.1.1.100
   Acetoacetyl-ACP + H+ + NADPH <=> (3R)-3-Hydroxyacyl-[acyl-carrier protein] + NADP+  (cytosol)
   Genes: WP_039278410.1 or WP_039280945.1 or WP_039285334.1 or WP_082010725.1

2. 3-hydroxyacyl-[acyl-carrier-protein] dehydratase (n-C4:0), EC 4.2.1.58
   (3R)-3-Hydroxyacyl-[acyl-carrier protein] => But-2-enoyl-[acyl-carrier protein] + H2O  (cytosol)
   Genes: WP_039282452.1

3. Enoyl-[acyl-carrier-protein] reductase (NADH) (n-C4:0), EC 2.3.1.-
   But-2-enoyl-[acyl-carrier protein] + H+ + NADH => Butyryl-ACP (n-C4:0ACP) + NAD+  (cytosol)
   Genes: WP_039288851.1 or WP_039289924.1

4. 3-oxoacyl-[acyl-carrier-protein] synthase (n-C6:0), EC 2.3.1.86
   Butyryl-ACP (n-C4:0ACP) + H+ + Malonyl-[acyl-carrier protein] => 3-Oxohexanoyl-[acyl-carrier protein] + Acyl carrier protein + CO2  (cytosol)
   Genes: WP_039282545.1 or WP_039284217.1 or WP_039286518.1

5. 3-oxoacyl-[acyl-carrier-protein] reductase (n-C6:0), EC 2.3.1.86
   3-Oxohexanoyl-[acyl-carrier protein] + H+ + NADPH <=> (R)-3-Hydroxyhexanoyl-[acyl-carrier protein] + NADP+  (cytosol)
   Genes: WP_039278410.1 or WP_039280945.1 or WP_039285334.1 or WP_082010725.1

6. 3-hydroxyacyl-[acyl-carrier-protein] dehydratase (n-C6:0), EC 4.2.1.59
   (R)-3-Hydroxyhexanoyl-[acyl-carrier protein] => H2O + Trans-Hex-2-enoyl-[acyl-carrier protein]  (cytosol)
   Genes: WP_039282452.1

7. Enoyl-[acyl-carrier-protein] reductase (NADH) (n-C6:0), EC 2.3.1.-
   H+ + NADH + Trans-Hex-2-enoyl-[acyl-carrier protein] => Hexanoyl-ACP (n-C6:0ACP) + NAD+  (cytosol)
   Genes: WP_039288851.1 or WP_039289924.1

8. 3-oxoacyl-[acyl-carrier-protein] synthase (n-C8:0), EC 2.3.1.86
   H+ + Hexanoyl-ACP (n-C6:0ACP) + Malonyl-[acyl-carrier protein] => 3-Oxooctanoyl-[acyl-carrier protein] + Acyl carrier protein + CO2  (cytosol)
   Genes: WP_039282545.1 or WP_039284217.1 or WP_039286518.1

9. 3-oxoacyl-[acyl-carrier-protein] reductase (n-C8:0), EC 2.3.1.86
   3-Oxooctanoyl-[acyl-carrier protein] + H+ + NADPH <=> (R)-3-Hydroxyoctanoyl-[acyl-carrier protein] + NADP+  (cytosol)
   Genes: WP_039278410.1 or WP_039280945.1 or WP_039285334.1 or WP_082010725.1

10. 3-hydroxyacyl-[acyl-carrier-protein] dehydratase (n-C8:0), EC 4.2.1.59
   (R)-3-Hydroxyoctanoyl-[acyl-carrier protein] => H2O + Trans-Oct-2-enoyl-[acyl-carrier protein]  (cytosol)
   Genes: WP_039282452.1

11. Enoyl-[acyl-carrier-protein] reductase (NADH) (n-C8:0), EC 2.3.1.-
   H+ + NADH + Trans-Oct-2-enoyl-[acyl-carrier protein] => NAD+ + Octanoyl-ACP (n-C8:0ACP)  (cytosol)
   Genes: WP_039288851.1 or WP_039289924.1

12. 3-oxoacyl-[acyl-carrier-protein] synthase (n-C10:0), EC 2.3.1.86
   H+ + Malonyl-[acyl-carrier protein] + Octanoyl-ACP (n-C8:0ACP) => 3-Oxodecanoyl-[acyl-carrier protein] + Acyl carrier protein + CO2  (cytosol)
   Genes: WP_039282545.1 or WP_039284217.1 or WP_039286518.1

13. 3-oxoacyl-[acyl-carrier-protein] reductase (n-C10:0), EC 2.3.1.86
   3-Oxodecanoyl-[acyl-carrier protein] + H+ + NADPH <=> (R)-3-Hydroxydecanoyl-[acyl-carrier protein] + NADP+  (cytosol)
   Genes: WP_039278410.1 or WP_039280945.1 or WP_039285334.1 or WP_082010725.1

14. 3-hydroxyacyl-[acyl-carrier-protein] dehydratase (n-C10:0), EC 4.2.1.59
   (R)-3-Hydroxydecanoyl-[acyl-carrier protein] => H2O + Trans-Dec-2-enoyl-[acyl-carrier protein]  (cytosol)
   Genes: WP_039282452.1

15. Enoyl-[acyl-carrier-protein] reductase (NADH) (n-C10:0), EC 2.3.1.-
   H+ + NADH + Trans-Dec-2-enoyl-[acyl-carrier protein] => Decanoyl-ACP (n-C10:0ACP) + NAD+  (cytosol)
   Genes: WP_039288851.1 or WP_039289924.1

16. 3-oxoacyl-[acyl-carrier-protein] synthase (n-C12:0), EC 2.3.1.86
   Decanoyl-ACP (n-C10:0ACP) + H+ + Malonyl-[acyl-carrier protein] => 3-Oxododecanoyl-[acyl-carrier protein] + Acyl carrier protein + CO2  (cytosol)
   Genes: WP_039282545.1 or WP_039284217.1 or WP_039286518.1

17. 3-oxoacyl-[acyl-carrier-protein] reductase (n-C12:0), EC 2.3.1.86
   3-Oxododecanoyl-[acyl-carrier protein] + H+ + NADPH <=> (R)-3-Hydroxydodecanoyl-[acyl-carrier protein] + NADP+  (cytosol)
   Genes: WP_039278410.1 or WP_039280945.1 or WP_039285334.1 or WP_082010725.1

18. 3-hydroxyacyl-[acyl-carrier-protein] dehydratase (n-C12:0), EC 4.2.1.59
   (R)-3-Hydroxydodecanoyl-[acyl-carrier protein] => H2O + Trans-Dodec-2-enoyl-[acyl-carrier protein]  (cytosol)
   Genes: WP_039282452.1

19. Enoyl-[acyl-carrier-protein] reductase (NADH) (n-C12:0), EC 2.3.1.-
   H+ + NADH + Trans-Dodec-2-enoyl-[acyl-carrier protein] => Dodecanoyl-ACP (n-C12:0ACP) + NAD+  (cytosol)
   Genes: WP_039288851.1 or WP_039289924.1

20. 3-oxoacyl-[acyl-carrier-protein] synthase (n-C14:0), EC 2.3.1.86
   Dodecanoyl-ACP (n-C12:0ACP) + H+ + Malonyl-[acyl-carrier protein] => 3-Oxotetradecanoyl-[acyl-carrier protein] + Acyl carrier protein + CO2  (cytosol)
   Genes: WP_039282545.1 or WP_039284217.1 or WP_039286518.1

21. 3-oxoacyl-[acyl-carrier-protein] reductase (n-C14:0), EC 2.3.1.86
   3-Oxotetradecanoyl-[acyl-carrier protein] + H+ + NADPH <=> (R)-3-Hydroxytetradecanoyl-[acyl-carrier protein] + NADP+  (cytosol)
   Genes: WP_039278410.1 or WP_039280945.1 or WP_039285334.1 or WP_082010725.1

22. 3-hydroxyacyl-[acyl-carrier-protein] dehydratase (n-C14:0), EC 4.2.1.59
   (R)-3-Hydroxytetradecanoyl-[acyl-carrier protein] => H2O + Trans-Tetradec-2-enoyl-[acyl-carrier protein]  (cytosol)
   Genes: WP_039282452.1

23. Enoyl-[acyl-carrier-protein] reductase (NADH) (n-C14:0), EC 2.3.1.-
   H+ + NADH + Trans-Tetradec-2-enoyl-[acyl-carrier protein] => Myristoyl-ACP (n-C14:0ACP) + NAD+  (cytosol)
   Genes: WP_039288851.1 or WP_039289924.1

24. 3-oxoacyl-[acyl-carrier-protein] synthase (n-C16:0), EC 2.3.1.86
   H+ + Malonyl-[acyl-carrier protein] + Myristoyl-ACP (n-C14:0ACP) => 3-Oxohexadecanoyl-[acyl-carrier protein] + Acyl carrier protein + CO2  (cytosol)
   Genes: WP_039282545.1 or WP_039284217.1 or WP_039286518.1

25. 3-oxoacyl-[acyl-carrier-protein] reductase (n-C16:0), EC 2.3.1.86
   3-Oxohexadecanoyl-[acyl-carrier protein] + H+ + NADPH <=> R-3-hydroxypalmitoyl-[acyl-carrier protein] + NADP+  (cytosol)
   Genes: WP_039278410.1 or WP_039280945.1 or WP_039285334.1 or WP_082010725.1

26. 3-hydroxyacyl-[acyl-carrier-protein] dehydratase (n-C16:0), EC 4.2.1.59
   R-3-hydroxypalmitoyl-[acyl-carrier protein] => H2O + Trans-Hexadec-2-enoyl-[acyl-carrier protein]  (cytosol)
   Genes: WP_039282452.1

27. Enoyl-[acyl-carrier-protein] reductase (NADH) (n-C16:0), EC 1.3.1.9
   H+ + NADH + Trans-Hexadec-2-enoyl-[acyl-carrier protein] => NAD+ + Palmitoyl-ACP (n-C16:0ACP)  (cytosol)
   Genes: WP_039288851.1 or WP_039289924.1

28. 3-oxoacyl-[acyl-carrier-protein] synthase (n-C18:0), EC 2.3.1.41
   H+ + Malonyl-[acyl-carrier protein] + Palmitoyl-ACP (n-C16:0ACP) => 3-Oxooctadecanoyl-[acyl-carrier protein] + Acyl carrier protein + CO2  (cytosol)
   Genes: WP_039282545.1 or WP_039284217.1 or WP_039286518.1

29. 3-oxoacyl-[acyl-carrier-protein] reductase (n-C18:0), EC 1.1.1.100
   3-Oxooctadecanoyl-[acyl-carrier protein] + H+ + NADPH <=> (R)-3-Hydroxyoctadecanoyl-[acyl-carrier protein] + NADP+  (cytosol)
   Genes: WP_039278410.1 or WP_039280945.1 or WP_039285334.1 or WP_082010725.1

30. 3-hydroxyacyl-[acyl-carrier-protein] dehydratase (n-C18:0), EC 4.2.1.61
   (R)-3-Hydroxyoctadecanoyl-[acyl-carrier protein] => H2O + Trans-octadec-2-enoyl-[acyl-carrier protein]  (cytosol)
   Genes: WP_039282452.1

31. Enoyl-[acyl-carrier-protein] reductase (NADH) (n-C18:0), EC 1.3.1.9
   H+ + NADH + Trans-octadec-2-enoyl-[acyl-carrier protein] => NAD+ + Octadecanoyl-ACP (n-C18:0ACP)  (cytosol)
   Genes: WP_039288851.1 or WP_039289924.1

32. Enoyl-[acyl-carrier-protein] reductase (NADPH) (n-C18:0), EC 1.3.1.10
   H+ + NADPH + Trans-octadec-2-enoyl-[acyl-carrier protein] => NADP+ + Octadecanoyl-ACP (n-C18:0ACP)  (cytosol)
   Genes: WP_039288851.1

33. Acyl-[acyl-carrier-protein] synthetase (n-C14:0), EC 6.2.1.20
   Acyl carrier protein + ATP + Tetradecanoate (n-C14:0) => AMP + Myristoyl-ACP (n-C14:0ACP) + Diphosphate  (cytosol)
   Genes: WP_039280093.1 or WP_039282521.1 or (WP_039280093.1 and WP_039282540.1)

34. Acyl-[acyl-carrier-protein] synthetase  (n-C14:1), EC 6.2.1.20
   Acyl carrier protein + ATP + Tetradecenoate (n-C14:1) => AMP + Diphosphate + Cis-tetradec-7-enoyl-[acyl-carrier protein] (n-C14:1)  (cytosol)
   Genes: WP_039280093.1 or WP_039282521.1 or (WP_039280093.1 and WP_039282540.1)

35. 3-oxoacyl-[acyl-carrier-protein] synthase (n-C16:1), EC 2.3.1.41
   H+ + Malonyl-[acyl-carrier protein] + Cis-tetradec-7-enoyl-[acyl-carrier protein] (n-C14:1) => 3-oxo-cis-palm-9-eoyl-[acyl-carrier protein] + Acyl carrier protein + CO2  (cytosol)
   Genes: WP_039282545.1 or WP_039284217.1 or WP_039286518.1

36. 3-oxoacyl-[acyl-carrier-protein] reductase (n-C16:1), EC 1.1.1.100
   3-oxo-cis-palm-9-eoyl-[acyl-carrier protein] + H+ + NADPH => (R)-3-hydroxy-cis-palm-9-eoyl-[acyl-carrier protein] + NADP+  (cytosol)
   Genes: WP_039278410.1 or WP_039280945.1 or WP_039285334.1 or WP_082010725.1

37. 3-hydroxyacyl-[acyl-carrier-protein] dehydratase (n-C16:1), EC 4.2.1.61
   (R)-3-hydroxy-cis-palm-9-eoyl-[acyl-carrier protein] => H2O + Trans-3-cis-9-palmitoleoyl-[acyl-carrier protein]  (cytosol)
   Genes: WP_039282452.1

38. Enoyl-[acyl-carrier-protein] reductase (NADH) (n-C16:1), EC 1.3.1.9
   H+ + NADH + Trans-3-cis-9-palmitoleoyl-[acyl-carrier protein] => Cis-hexadec-9-enoyl-[acyl-carrier protein] (n-C16:1) + NAD+  (cytosol)
   Genes: WP_039288851.1 or WP_039289924.1

39. 3-oxoacyl-[acyl-carrier-protein] synthase (n-C18:1), EC 2.3.1.179
   H+ + Cis-hexadec-9-enoyl-[acyl-carrier protein] (n-C16:1) + Malonyl-[acyl-carrier protein] => 3-oxo-cis-vacc-11-enoyl-[acyl-carrier protein] + Acyl carrier protein + CO2  (cytosol)
   Genes: WP_039282545.1 or WP_039284217.1 or WP_039286518.1

40. 3-oxoacyl-[acyl-carrier-protein] reductase (n-C18:1), EC 1.1.1.100
   3-oxo-cis-vacc-11-enoyl-[acyl-carrier protein] + H+ + NADPH => (R)-3-hydroxy-cis-vacc-11-enoyl-[acyl-carrier protein] + NADP+  (cytosol)
   Genes: WP_039278410.1 or WP_039280945.1 or WP_039285334.1 or WP_082010725.1

41. 3-hydroxyacyl-[acyl-carrier-protein] dehydratase (n-C18:1), EC 4.2.1.61
   (R)-3-hydroxy-cis-vacc-11-enoyl-[acyl-carrier protein] => H2O + Trans-3-cis-11-vacceoyl-[acyl-carrier protein]  (cytosol)
   Genes: WP_039282452.1

42. Enoyl-[acyl-carrier-protein] reductase (NADH) (n-C18:1), EC 1.3.1.9
   H+ + NADH + Trans-3-cis-11-vacceoyl-[acyl-carrier protein] => NAD+ + Cis-octadec-11-enoyl-[acyl-carrier protein] (n-C18:1)  (cytosol)
   Genes: WP_039288851.1 or WP_039289924.1

43. Enoyl-[acyl-carrier-protein] reductase (NADPH) (n-C18:1), EC 1.3.1.10
   H+ + NADPH + Trans-3-cis-11-vacceoyl-[acyl-carrier protein] => NADP+ + Cis-octadec-11-enoyl-[acyl-carrier protein] (n-C18:1)  (cytosol)
   Genes: WP_039288851.1

44. Acyl-[acyl-carrier-protein] synthetase  (n-C16:0), EC 6.2.1.20
   Acyl carrier protein + ATP + Hexadecanoate (n-C16:0) => AMP + Palmitoyl-ACP (n-C16:0ACP) + Diphosphate  (cytosol)
   Genes: WP_039280093.1 or WP_039282521.1 or (WP_039280093.1 and WP_039282540.1)

45. Acyl-[acyl-carrier-protein] synthetase  (n-C16:1)
   Acyl carrier protein + ATP + Hexadecenoate (n-C16:1) => AMP + Cis-hexadec-9-enoyl-[acyl-carrier protein] (n-C16:1) + Diphosphate  (cytosol)
   Genes: WP_039280093.1 or WP_039282521.1 or (WP_039280093.1 and WP_039282540.1)

46. Acyl-[acyl-carrier-protein] synthetase  (n-C18:1)
   Acyl carrier protein + ATP + Octadecenoate (n-C18:1) => AMP + Cis-octadec-11-enoyl-[acyl-carrier protein] (n-C18:1) + Diphosphate  (cytosol)
   Genes: WP_039280093.1 or WP_039282521.1 or (WP_039280093.1 and WP_039282540.1)

47. Acyl-[acyl-carrier-protein] synthetase  (n-C18:0), EC 6.2.1.20
   Acyl carrier protein + ATP + Octadecanoate (n-C18:0) => AMP + Octadecanoyl-ACP (n-C18:0ACP) + Diphosphate  (cytosol)
   Genes: WP_039282521.1 or (WP_039280093.1 and WP_039282540.1)

48. Acyl-[acyl-carrier-protein] synthetase  (n-C12:0), EC 6.2.1.
   Acyl carrier protein + ATP + Dodecanoate (n-C12:0) => AMP + Dodecanoyl-ACP (n-C12:0ACP) + Diphosphate  (cytosol)
   Genes: WP_039282521.1 or (WP_039280093.1 and WP_039282540.1)

49. Acyl-[acyl-carrier-protein] synthetase  (n-C10:0), EC 6.2.1.20
   Acyl carrier protein + ATP + Decanoate (n-C10:0) => AMP + Decanoyl-ACP (n-C10:0ACP) + Diphosphate  (cytosol)
   Genes: WP_039282521.1 or (WP_039280093.1 and WP_039282540.1)

50. Acyl-[acyl-carrier-protein] synthetase  (n-C8:0), EC 6.2.1.
   Acyl carrier protein + ATP + Octanoate (n-C8:0) => AMP + Octanoyl-ACP (n-C8:0ACP) + Diphosphate  (cytosol)
   Genes: WP_039282521.1 or (WP_039280093.1 and WP_039282540.1)

51. Enoyl-[acyl-carrier-protein] reductase (NADPH) (n-C16:1), EC 1.3.1.10
   H+ + NADPH + Trans-3-cis-9-palmitoleoyl-[acyl-carrier protein] => Cis-hexadec-9-enoyl-[acyl-carrier protein] (n-C16:1) + NADP+  (cytosol)
   Genes: WP_039288851.1

52. Enoyl-[acyl-carrier-protein] reductase (NADPH) (n-C16:0), EC 1.3.1.10
   H+ + NADPH + Trans-Hexadec-2-enoyl-[acyl-carrier protein] => NADP+ + Palmitoyl-ACP (n-C16:0ACP)  (cytosol)
   Genes: WP_039288851.1

53. Enoyl-[acyl-carrier-protein] reductase (NADPH) (n-C14:0), EC 2.3.1.86
   H+ + NADPH + Trans-Tetradec-2-enoyl-[acyl-carrier protein] => Myristoyl-ACP (n-C14:0ACP) + NADP+  (cytosol)
   Genes: WP_039288851.1

54. Enoyl-[acyl-carrier-protein] reductase (NADPH) (n-C12:0), EC 2.3.1.86
   H+ + NADPH + Trans-Dodec-2-enoyl-[acyl-carrier protein] => Dodecanoyl-ACP (n-C12:0ACP) + NADP+  (cytosol)
   Genes: WP_039288851.1

55. Enoyl-[acyl-carrier-protein] reductase (NADPH) (n-C10:0), EC 2.3.1.86
   H+ + NADPH + Trans-Dec-2-enoyl-[acyl-carrier protein] => Decanoyl-ACP (n-C10:0ACP) + NADP+  (cytosol)
   Genes: WP_039288851.1

56. Trans-2-decenoyl-ACP isomerase
   Trans-Dec-2-enoyl-[acyl-carrier protein] <=> Cis-dec-3-enoyl-[acyl-carrier protein] (n-C10:1)  (cytosol)

57. 3-oxoacyl-[acyl-carrier-protein] synthase (n-C12:1), EC 2.3.1.41
   Cis-dec-3-enoyl-[acyl-carrier protein] (n-C10:1) + H+ + Malonyl-[acyl-carrier protein] => 3-oxo-cis-dodec-5-enoyl-[acyl-carrier protein] + Acyl carrier protein + CO2  (cytosol)
   Genes: WP_039282545.1 or WP_039284217.1 or WP_039286518.1

58. 3-oxoacyl-[acyl-carrier-protein] reductase (n-C12:1), EC 1.1.1.100
   3-oxo-cis-dodec-5-enoyl-[acyl-carrier protein] + H+ + NADPH => (R)-3-hydroxy-cis-dodec-5-enoyl-[acyl-carrier protein] + NADP+  (cytosol)
   Genes: WP_039278410.1 or WP_039280945.1 or WP_039285334.1 or WP_082010725.1

59. 3-hydroxyacyl-[acyl-carrier-protein] dehydratase (n-C12:1), EC 4.2.1.61
   (R)-3-hydroxy-cis-dodec-5-enoyl-[acyl-carrier protein] => H2O + Trans-3-cis-5-dodecenoyl-[acyl-carrier protein]  (cytosol)
   Genes: WP_039282452.1

60. Enoyl-[acyl-carrier-protein] reductase (NADH) (n-C12:1), EC 1.3.1.9
   H+ + NADH + Trans-3-cis-5-dodecenoyl-[acyl-carrier protein] => Cis-dodec-5-enoyl-[acyl-carrier protein] (n-C12:1) + NAD+  (cytosol)
   Genes: WP_039288851.1 or WP_039289924.1

61. 3-oxoacyl-[acyl-carrier-protein] synthase (n-C14:1), EC 2.3.1.41
   Cis-dodec-5-enoyl-[acyl-carrier protein] (n-C12:1) + H+ + Malonyl-[acyl-carrier protein] => 3-oxo-cis-myristol-7-eoyl-[acyl-carrier protein] + Acyl carrier protein + CO2  (cytosol)
   Genes: WP_039282545.1 or WP_039284217.1 or WP_039286518.1

62. 3-oxoacyl-[acyl-carrier-protein] reductase (n-C14:1), EC 1.1.1.100
   3-oxo-cis-myristol-7-eoyl-[acyl-carrier protein] + H+ + NADPH => (R)-3-hydroxy-cis-myristol-7-eoyl-[acyl-carrier protein] + NADP+  (cytosol)
   Genes: WP_039278410.1 or WP_039280945.1 or WP_039285334.1 or WP_082010725.1

63. 3-hydroxyacyl-[acyl-carrier-protein] dehydratase (n-C14:1), EC 4.2.1.61
   (R)-3-hydroxy-cis-myristol-7-eoyl-[acyl-carrier protein] => H2O + Trans-3-cis-7-myristoleoyl-[acyl-carrier protein]  (cytosol)
   Genes: WP_039282452.1

64. Enoyl-[acyl-carrier-protein] reductase (NADH) (n-C14:1), EC 1.3.1.9
   H+ + NADH + Trans-3-cis-7-myristoleoyl-[acyl-carrier protein] => NAD+ + Cis-tetradec-7-enoyl-[acyl-carrier protein] (n-C14:1)  (cytosol)
   Genes: WP_039288851.1 or WP_039289924.1

65. Enoyl-[acyl-carrier-protein] reductase (NADPH) (n-C14:1), EC 1.3.1.10
   H+ + NADPH + Trans-3-cis-7-myristoleoyl-[acyl-carrier protein] => NADP+ + Cis-tetradec-7-enoyl-[acyl-carrier protein] (n-C14:1)  (cytosol)
   Genes: WP_039288851.1

66. Enoyl-[acyl-carrier-protein] reductase (NADPH) (n-C12:1), EC 1.3.1.10
   H+ + NADPH + Trans-3-cis-5-dodecenoyl-[acyl-carrier protein] => Cis-dodec-5-enoyl-[acyl-carrier protein] (n-C12:1) + NADP+  (cytosol)
   Genes: WP_039288851.1

67. Enoyl-[acyl-carrier-protein] reductase (NADPH) (n-C8:0), EC 2.3.1.86
   H+ + NADPH + Trans-Oct-2-enoyl-[acyl-carrier protein] => NADP+ + Octanoyl-ACP (n-C8:0ACP)  (cytosol)
   Genes: WP_039288851.1

68. Enoyl-[acyl-carrier-protein] reductase (NADPH) (n-C6:0), EC 2.3.1.86
   H+ + NADPH + Trans-Hex-2-enoyl-[acyl-carrier protein] => Hexanoyl-ACP (n-C6:0ACP) + NADP+  (cytosol)
   Genes: WP_039288851.1

69. Enoyl-[acyl-carrier-protein] reductase (NADPH) (n-C4:0), EC 2.3.1.86
   But-2-enoyl-[acyl-carrier protein] + H+ + NADPH => Butyryl-ACP (n-C4:0ACP) + NADP+  (cytosol)
   Genes: WP_039288851.1

70. D-alanine-D-alanine ligase (reversible), EC 6.3.2.4
   2 D-Alanine + ATP <=> ADP + D-Alanyl-D-alanine + H+ + Phosphate  (cytosol)
   Genes: WP_039285675.1

71. UDP-N-acetylmuramoyl-L-alanyl-D-glutamyl-meso-2,6-diaminopimeloyl-D-alanyl-D-alanine synthetase, EC 6.3.2.10
   D-Alanyl-D-alanine + ATP + UDP-N-acetylmuramoyl-L-alanyl-D-gamma-glutamyl-meso-2,6-diaminopimelate => ADP + H+ + Phosphate + UDP-N-acetylmuramoyl-L-alanyl-D-glutamyl-meso-2,6-diaminopimeloyl-D-alanyl-D-alanine  (cytosol)
   Genes: WP_039285694.1

72. Phospho-N-acetylmuramoyl-pentapeptide-transferase (meso-2,6-diaminopimelate), EC 2.7.8.13
   Undecaprenyl phosphate + UDP-N-acetylmuramoyl-L-alanyl-D-glutamyl-meso-2,6-diaminopimeloyl-D-alanyl-D-alanine => Undecaprenyl-diphospho-N-acetylmuramoyl-L-alanyl-D-glutamyl-meso-2,6-diaminopimeloyl-D-alanyl-D-alanine + UMP  (cytosol)
   Genes: WP_039285691.1

73. UDP-N-acetylglucosamine-N-acetylmuramyl-(pentapeptide)pyrophosphoryl-undecaprenol N-acetylglucosamine transferase, EC 2.4.1.227
   UDP-N-acetyl-D-glucosamine + Undecaprenyl-diphospho-N-acetylmuramoyl-L-alanyl-D-glutamyl-meso-2,6-diaminopimeloyl-D-alanyl-D-alanine => H+ + Undecaprenyl-diphospho-N-acetylmuramoyl-(N-acetylglucosamine)-L-ala-D-glu-meso-2,6-diaminopimeloyl-D-ala-D-ala + UDP  (cytosol)
   Genes: WP_039285682.1

74. Fatty-acid-CoA ligase (decanoate transport via vectoral Co-A coupling)
   ATP [cytosol] + CoA [cytosol] + Decanoate (n-C10:0) [periplasm] + H+ [periplasm] => AMP [cytosol] + Decanoyl-CoA (n-C10:0CoA) [cytosol] + H+ [cytosol] + Diphosphate [cytosol]
   Genes: WP_039279733.1 or WP_039281112.1 or WP_039286251.1 or WP_039286333.1 or WP_039287382.1 or WP_039290527.1 or WP_052223301.1 or WP_052223711.1 or WP_082010684.1

75. Fatty-acid-CoA thioesterase (decanoate), EC 3.1.2.2
   Decanoyl-CoA (n-C10:0CoA) + H2O => CoA + Decanoate (n-C10:0) + H+  (cytosol)
   Genes: WP_039279231.1 or WP_082010306.1

76. Fatty-acid-CoA ligase (dodecanoate transport via vectoral Co-A coupling)
   ATP [cytosol] + CoA [cytosol] + Dodecanoate (n-C12:0) [periplasm] + H+ [periplasm] => AMP [cytosol] + Dodecanoyl-CoA (n-C12:0CoA) [cytosol] + H+ [cytosol] + Diphosphate [cytosol]
   Genes: WP_039279733.1 or WP_039281112.1 or WP_039286251.1 or WP_039286333.1 or WP_039287382.1 or WP_039290527.1 or WP_052223301.1 or WP_052223711.1 or WP_082010684.1

77. Fatty-acid-CoA thioesterase (dodecanoate), EC 3.1.2.2
   Dodecanoyl-CoA (n-C12:0CoA) + H2O => CoA + Dodecanoate (n-C12:0) + H+  (cytosol)
   Genes: WP_039279231.1 or WP_082010306.1

78. Fatty-acid-CoA ligase (tetradecanoate transport via vectoral Co-A coupling)
   ATP [cytosol] + CoA [cytosol] + H+ [periplasm] + Tetradecanoate (n-C14:0) [periplasm] => AMP [cytosol] + H+ [cytosol] + Diphosphate [cytosol] + Tetradecanoyl-CoA (n-C14:0CoA) [cytosol]
   Genes: WP_039279733.1 or WP_039281112.1 or WP_039286251.1 or WP_039286333.1 or WP_039287382.1 or WP_039290527.1 or WP_052223301.1 or WP_052223711.1 or WP_082010684.1

79. Fatty-acid-CoA thioesterase (tetradecanoate), EC 3.1.2.2
   H2O + Tetradecanoyl-CoA (n-C14:0CoA) => CoA + H+ + Tetradecanoate (n-C14:0)  (cytosol)
   Genes: WP_039279231.1 or WP_039283698.1 or WP_082010306.1

80. Fatty-acid-CoA ligase (tetradecenoate transport via vectoral Co-A coupling)
   ATP [cytosol] + CoA [cytosol] + H+ [periplasm] + Tetradecenoate (n-C14:1) [periplasm] => AMP [cytosol] + H+ [cytosol] + Diphosphate [cytosol] + Tetradecenoyl-CoA (n-C14:1CoA) [cytosol]
   Genes: WP_039279733.1 or WP_039281112.1 or WP_039286251.1 or WP_039287382.1 or WP_039290527.1 or WP_052223301.1 or WP_052223711.1 or WP_082010684.1

81. Fatty-acid-CoA thioesterase (tetradecenoate)
   H2O + Tetradecenoyl-CoA (n-C14:1CoA) => CoA + H+ + Tetradecenoate (n-C14:1)  (cytosol)
   Genes: WP_039279231.1 or WP_082010306.1

82. Fatty-acid-CoA ligase (hexadecanoate transport via vectoral Co-A coupling)
   ATP [cytosol] + CoA [cytosol] + H+ [periplasm] + Hexadecanoate (n-C16:0) [periplasm] => AMP [cytosol] + H+ [cytosol] + Palmitoyl-CoA (n-C16:0CoA) [cytosol] + Diphosphate [cytosol]
   Genes: WP_039279733.1 or WP_039281112.1 or WP_039286251.1 or WP_039286333.1 or WP_039287382.1 or WP_039290527.1 or WP_052223301.1 or WP_052223711.1 or WP_082010684.1

83. Fatty-acid-CoA thioesterase (hexadecanoate), EC 3.1.2.22
   H2O + Palmitoyl-CoA (n-C16:0CoA) => CoA + H+ + Hexadecanoate (n-C16:0)  (cytosol)
   Genes: WP_039279231.1 or WP_039283698.1 or WP_082010306.1

84. Fatty-acid-CoA ligase (hexadecenoate transport via vectoral Co-A coupling)
   ATP [cytosol] + CoA [cytosol] + H+ [periplasm] + Hexadecenoate (n-C16:1) [periplasm] => AMP [cytosol] + H+ [cytosol] + Hexadecenoyl-CoA (n-C16:1CoA) [cytosol] + Diphosphate [cytosol]
   Genes: WP_039279733.1 or WP_039281112.1 or WP_039286251.1 or WP_039287382.1 or WP_039290527.1 or WP_052223301.1 or WP_052223711.1 or WP_082010684.1

85. Fatty-acid-CoA thioesterase (hexadecenoate)
   H2O + Hexadecenoyl-CoA (n-C16:1CoA) => CoA + H+ + Hexadecenoate (n-C16:1)  (cytosol)
   Genes: WP_039279231.1 or WP_039283698.1 or WP_082010306.1

86. Fatty-acid-CoA ligase (octadecanoate transport via vectoral Co-A coupling)
   ATP [cytosol] + CoA [cytosol] + H+ [periplasm] + Octadecanoate (n-C18:0) [periplasm] => AMP [cytosol] + H+ [cytosol] + Diphosphate [cytosol] + Stearoyl-CoA (n-C18:0CoA) [cytosol]
   Genes: WP_039279733.1 or WP_039281112.1 or WP_039286251.1 or WP_039287382.1 or WP_039290527.1 or WP_052223301.1 or WP_052223711.1 or WP_082010684.1

87. Fatty-acid-CoA thioesterase (octadecanoate), EC 3.1.2.2
   H2O + Stearoyl-CoA (n-C18:0CoA) => CoA + H+ + Octadecanoate (n-C18:0)  (cytosol)
   Genes: WP_039279231.1 or WP_082010306.1

88. Fatty-acid-CoA ligase (octadecenoate transport via vectoral Co-A coupling)
   ATP [cytosol] + CoA [cytosol] + H+ [periplasm] + Octadecenoate (n-C18:1) [periplasm] => AMP [cytosol] + H+ [cytosol] + Octadecenoyl-CoA (n-C18:1CoA) [cytosol] + Diphosphate [cytosol]
   Genes: WP_039279733.1 or WP_039281112.1 or WP_039286251.1 or WP_039287382.1 or WP_039290527.1 or WP_052223301.1 or WP_052223711.1 or WP_082010684.1

89. Fatty-acid-CoA thioesterase (octadecenoate)
   H2O + Octadecenoyl-CoA (n-C18:1CoA) => CoA + H+ + Octadecenoate (n-C18:1)  (cytosol)
   Genes: WP_039279231.1 or WP_082010306.1

90. Fatty-acid-CoA ligase (hexanoate transport via vectoral Co-A coupling)
   ATP [cytosol] + CoA [cytosol] + H+ [periplasm] + Hexanoate (n-C6:0) [periplasm] => AMP [cytosol] + H+ [cytosol] + Hexanoyl-CoA (n-C6:0CoA) [cytosol] + Diphosphate [cytosol]
   Genes: WP_039279733.1 or WP_039281112.1 or WP_039286251.1 or WP_039286333.1 or WP_039287382.1 or WP_039290527.1 or WP_052223301.1 or WP_052223711.1 or WP_082010684.1

91. Fatty-acid-CoA thioesterase (hexanoate)
   H2O + Hexanoyl-CoA (n-C6:0CoA) => CoA + H+ + Hexanoate (n-C6:0)  (cytosol)
   Genes: WP_039279231.1 or WP_082010306.1

92. Fatty-acid-CoA ligase (octanoate transport via vectoral Co-A coupling)
   ATP [cytosol] + CoA [cytosol] + H+ [periplasm] + Octanoate (n-C8:0) [periplasm] => AMP [cytosol] + H+ [cytosol] + Octanoyl-CoA (n-C8:0CoA) [cytosol] + Diphosphate [cytosol]
   Genes: WP_039279733.1 or WP_039281112.1 or WP_039286251.1 or WP_039286333.1 or WP_039287382.1 or WP_039290527.1 or WP_052223301.1 or WP_052223711.1 or WP_082010684.1

93. Fatty-acid-CoA thioesterase (octanoate)
   H2O + Octanoyl-CoA (n-C8:0CoA) => CoA + H+ + Octanoate (n-C8:0)  (cytosol)
   Genes: WP_039279231.1 or WP_082010306.1

94. Glucosamine-1-phosphate N-acetyltransferase, EC 2.3.1.157
   Acetyl-CoA + D-Glucosamine 1-phosphate => N-Acetyl-D-glucosamine 1-phosphate + CoA + H+  (cytosol)
   Genes: WP_039280603.1 or WP_039285372.1

95. UDP-N-acetylglucosamine diphosphorylase, EC 2.7.7.23
   N-Acetyl-D-glucosamine 1-phosphate + H+ + UTP => Diphosphate + UDP-N-acetyl-D-glucosamine  (cytosol)
   Genes: WP_039280603.1 or WP_039285372.1

96. UDP-N-acetylglucosamine 1-carboxyvinyltransferase, EC 2.5.1.7
   Phosphoenolpyruvate + UDP-N-acetyl-D-glucosamine => Phosphate + UDP-N-acetyl-3-O-(1-carboxyvinyl)-D-glucosamine  (cytosol)
   Genes: WP_039280454.1

97. UDP-N-acetylenolpyruvoylglucosamine reductase, EC 1.3.1.98
   H+ + NADPH + UDP-N-acetyl-3-O-(1-carboxyvinyl)-D-glucosamine => NADP+ + UDP-N-acetylmuramate  (cytosol)
   Genes: WP_039285676.1

98. UDP-N-acetylmuramoyl-L-alanine synthetase, EC 6.3.2.8
   L-Alanine + ATP + UDP-N-acetylmuramate => ADP + H+ + Phosphate + UDP-N-acetylmuramoyl-L-alanine  (cytosol)
   Genes: WP_039285679.1

99. UDP-N-acetylmuramoyl-L-alanyl-D-glutamate synthetase, EC 6.3.2.9
   ATP + D-Glutamate + UDP-N-acetylmuramoyl-L-alanine => ADP + H+ + Phosphate + UDP-N-acetylmuramoyl-L-alanyl-D-glutamate  (cytosol)
   Genes: WP_039285688.1

100. UDP-N-acetylmuramoyl-L-alanyl-D-glutamyl-meso-2,6-diaminopimelate synthetase, EC 6.3.2.13
   Meso-2,6-Diaminoheptanedioate + ATP + UDP-N-acetylmuramoyl-L-alanyl-D-glutamate => ADP + H+ + Phosphate + UDP-N-acetylmuramoyl-L-alanyl-D-gamma-glutamyl-meso-2,6-diaminopimelate  (cytosol)
   Genes: WP_039285697.1

101. Alpha-D-glucose cytidylyltransferase, EC 2.7.7.33
   CTP + D-Glucose 1-phosphate + H+ <=> Diphosphate + CDP-glucose  (cytosol)
   Genes: WP_039288217.1

102. CDP glucose 4 6 dehydratase, EC 4.2.1.45
   CDP-glucose => H2O + CDP-4-dehydro-6-deoxy-D-glucose  (cytosol)

103. CDP 4 dehydro 6 deoxyglucose reductase
   H+ + NADH + CDP-4-dehydro-6-deoxy-D-glucose => H2O + NAD+ + CDP-4-dehydro-3-6-dideoxy-D-glucose  (cytosol)

104. CDP abequose synthase
   H+ + NADH + CDP-4-dehydro-3-6-dideoxy-D-glucose => NAD+ + CDP-abequose  (cytosol)

105. Glucose-1-phosphate thymidylyltransferase, EC 2.7.7.24
   DTTP + D-Glucose 1-phosphate + H+ => DTDPglucose + Diphosphate  (cytosol)
   Genes: WP_039288217.1

106. DTDPglucose 4,6-dehydratase, EC 4.2.1.46
   DTDPglucose => DTDP-4-dehydro-6-deoxy-D-glucose + H2O  (cytosol)
   Genes: WP_039288216.1 or WP_039288415.1

107. DTDP-4-dehydrorhamnose 3,5-epimerase, EC 5.1.3.13
   DTDP-4-dehydro-6-deoxy-D-glucose => DTDP-4-dehydro-6-deoxy-L-mannose  (cytosol)
   Genes: WP_039288212.1

108. DTDP-4-dehydrorhamnose reductase, EC 1.1.1.133
   DTDP-4-dehydro-6-deoxy-L-mannose + H+ + NADPH => DTDP-L-rhamnose + NADP+  (cytosol)

109. UTP-glucose-1-phosphate uridylyltransferase (irreversible), EC 2.7.7.9
   D-Glucose 1-phosphate + H+ + UTP => Diphosphate + UDPglucose  (cytosol)
   Genes: WP_039280452.1 or WP_039280603.1

110. UDPglucose 6-dehydrogenase, EC 1.1.1.22
   H2O + 2 NAD+ + UDPglucose => 3 H+ + 2 NADH + UDP-D-glucuronate  (cytosol)
   Genes: WP_039286371.1

111. Glutamine-fructose-6-phosphate transaminase, EC 2.6.1.16
   D-Fructose 6-phosphate + L-Glutamine => D-Glucosamine 6-phosphate + L-Glutamate  (cytosol)
   Genes: WP_039284666.1

112. Phosphoglucosamine mutase, EC 5.4.2.10
   D-Glucosamine 1-phosphate <=> D-Glucosamine 6-phosphate  (cytosol)
   Genes: WP_039288593.1

113. Glutamate racemase, EC 5.1.1.3
   D-Glutamate <=> L-Glutamate  (cytosol)
   Genes: WP_052223370.1

114. Myo-inositol 1-phosphatase, EC 3.1.3.25
   H2O + 1D-myo-Inositol 1-phosphate => Myo-Inositol + Phosphate  (cytosol)
   Genes: WP_039281563.1 or WP_039282975.1 or WP_039283504.1

115. O-antigen Acetyl-Transferase
   Acetyl-CoA + Undecaprenyl diphosphate galactose-rhamnose-mannose-abequose => CoA + Undecaprenyl diphosphate galactose-rhamnose-mannose-abequose-acetyl  (cytosol)

116. Undecaprenyl-diphosphatase
   H2O + Undecaprenyl diphosphate => H+ + Phosphate + Undecaprenyl phosphate  (cytosol)
   Genes: WP_039281052.1

117. GDP-mannose phyrophosphatase, EC 3.6.1.21
   GDP-D-mannose + H2O => GMP + 2 H+ + D-Mannose 1-phosphate  (cytosol)

118. Mannose-1-phosphate guanylyltransferase (GDP), EC 2.7.7.22
   GDP + H+ + D-Mannose 1-phosphate => GDP-D-mannose + Phosphate  (cytosol)
   Genes: WP_039278478.1

Subsystem: Cell Envelope Biosynthesis